Organism: Draconibacterium orientale FH5T, genome GCF_000626635.1 (Bacteroidota); 7 of 12 orthologous groups of one pathway present.

- RlmF, 23S rRNA A1618 N6-methylase RlmF (COG3129; EC 2.1.1.181): FH5T_RS11865 (WP_038558854.1, 320 aa)
- RlmH, 23S rRNA pseudoU1915 N3-methylase RlmH (COG1576; EC 2.1.1.177): FH5T_RS04490 (WP_038563879.1, 157 aa)
- RlmK, 23S rRNA G2069 N7-methylase RlmK or C1962 C5-methylase RlmI (COG1092; EC 2.1.1.264): FH5T_RS00350 (WP_038554172.1, 399 aa)
- RlmL, 23S rRNA G2445 N2-methylase RlmL (COG0116; EC 2.1.1.173): FH5T_RS03470 (WP_306453043.1, 974 aa), FH5T_RS16705 (WP_081804890.1, 316 aa), FH5T_RS21390 (WP_051567974.1, 87 aa)
- RlmN, 23S rRNA A2503 and tRNA A37 adenine C2-methylase RlmN (COG0820; EC 2.1.1.192): FH5T_RS06585 (WP_038556958.1, 343 aa)
- RlhA, 23S rRNA C2501 and tRNA U34 5'-hydroxylation protein RlhA/YrrN/YrrO (COG0826): FH5T_RS09915 (WP_038558068.1, 419 aa), FH5T_RS21495 (WP_051568072.1, 658 aa)
- RluA, 23S rRNA- or tRNA-specific pseudouridine synthase RluA (COG0564; EC 5.4.99.28;EC 5.4.99.29): FH5T_RS03345 (WP_038555712.1, 235 aa), FH5T_RS11885 (WP_038558866.1, 346 aa), FH5T_RS17750 (WP_051568013.1, 227 aa)
Not found in this genome: RlmE (COG0293), RlmJ (COG2961), RlmM (COG2933), MrnC (COG1939), YhaM (COG3481)

Pathway or system: 23S rRNA modification.
